trans-lycopene biosynthesis II (oxygenic phototrophs and green sulfur bacteria)

Organism: Brassica rapa FPsc
Source: Brapa_FPscCyc table of 20180702 (computationally predicted pathway/genome database)

Identifier: PWY-6475
Pathway class: Lycopene Biosynthesis
Part of: superpathway of carotenoid biosynthesis in plants
Linked pathways: geranylgeranyl diphosphate -> geranylgeranyl diphosphate biosynthesis
Evidence in the reference record: computational

Summary (from the reference record of this pathway):
General Background all-trans-lycopene is a bright red carotenoid pigment and phytochemical found in many photosynthetic organisms. Its name is derived from the name of the tomato plant, Solanum lycopersicum, in which it is found in large amounts. all-trans-lycopene is an important intermediate in the biosynthesis of many carotenoids, which are responsible for pigmentation, photosynthesis, and photo-protection in plants, algae, and other photosynthetic organisms. About This Pathway The first committed step of carotenoid biosynthesis is that of the formation of 15-cis-phytoene from all-trans-geranyl-geranyl diphosphate. This conversion is in fact a two-step reaction catalyzed by the enzyme phytoene synthase. Bacteria and plants differ in their conversion of 15-cis-phytoene to all-trans-lycopene. This pathway describes the pathway found in plant and cyanobacteria, while the bacterial pathway is described in trans-lycopene biosynthesis I (bacteria). The first committed step of carotenoid biosynthesis is that of the formation of 15-cis-phytoene from all-trans-geranyl-geranyl diphosphate. This conversion is in fact a two-step reaction catalyzed by the enzyme phytoene synthase. In plants 15-cis-phytoene then undergoes a series of four desaturation reactions leading to the formation of all-trans-lycopene via 9,15,9'-tri-cis-ζ-carotene, 9,9'-di-cis-ζ-carotene and prolycopene. To catalyze this transofrmation, plants and cyanobacteria require two phylogenetically related desaturases and two isomerases, encoded by PDS, Z-ISO, ZDS and CRTISO. The first desaturase, phytoene desaturase (PDS), removes two hydrogens and introduces trans double bonds at 11 and 11', along with a cis bond at the 9 and 9' double bond positions, producing 9,15,9'-tri-cis-ζ-carotene which is isomerized at the 15-cis double bond to 9,9'-di-cis-ζ-carotene by ζ-carotene isomerase (Z-ISO). The downstream steps in the pathway are still under investigation. In one proposed route for all-trans-lycopene formation, the second desaturase, ζ-carotene desaturase (ZDS), removes two hydrogens and introduces cis double bonds at the 7 and 7' positions, leading to formation of conjugated cis double bonds at 7,9 and 7', 9'. Finally, the second isomerase, carotene isomerase (CRTISO), isomerizes the cis double bonds at 7,9 and 7', 9', producing all-trans-lycopene [PMID 18948076, 20335404]. The accumulation of prolycopene in tangerine tomato mutants [PMID 15557094], as well as the biochemical activities tested for CRTISO and ZDS support the existence of this branch of the pathway [PMID 18948076, 15557094]. However, in vitro enzymatic assays reveal that carotene isomerase (CRTISO) can also act directly on 7,9,9'-cis-neurosporene indicating that an isomerization of this intermediate might precede the second desaturation. If this is the case, then the following reaction from 9'-cis-neurosporene to 7',9'-cis-lycopene would be expected to be catalyzed by a ZDS enzyme. The final proposed step in this pathway has not been experimentally verified but researchers hypothesize that CRTISO would catalyze this alternate reaction that leads to the production of all-trans-lycopene [PMID 15557094]. Additional assays revealed that plants use oxidized plastoquinones as electron acceptors in the desaturation sequence. Further research will be required to determine whether different plant species use one or more of these alternative routes for producing all-trans-lycopene in vivo.

Reactions in order:
1. 2 geranylgeranyl diphosphate => prephytoene diphosphate + diphosphate (EC 2.5.1.32; 2.5.1.32-RXN)
   enzyme: prephytoene diphosphate synthase, encoded by Brara.B00699, Brara.C00758, Brara.J01825
2. prephytoene diphosphate => 15-cis-phytoene + diphosphate (EC 2.5.1.32; RXNARA-8002)
   enzyme: phytoene synthase, encoded by Brara.B00699, Brara.C00758, Brara.J01825
3. 15-cis-phytoene + a plastoquinone => 15,9'-di-cis-phytofluene + a plastoquinol (RXN-12243)
   enzyme: 15-cis-phytoene desaturase, encoded by Brara.D00662, Brara.E03080, Brara.H01869
4. 15,9'-di-cis-phytofluene + a plastoquinone => 9,15,9'-tri-cis-ζ-carotene + a plastoquinol (RXN-12244)
   enzyme: 15-cis-phytoene desaturase, encoded by Brara.D00662, Brara.E03080, Brara.H01869
5. 9,15,9'-tri-cis-ζ-carotene <=> 9,9'-di-cis-ζ-carotene (EC 5.2.1.12; RXN-11354; spontaneous)
   enzyme: ζ-carotene isomerase, encoded by Brara.F00724
6. 9,9'-di-cis-ζ-carotene + an electron-transfer quinone => 7,9,9'-cis-neurosporene + an electron-transfer quinol (RXN-11356)
   enzyme: 9,9'-di-cis-ζ-carotene desaturase, encoded by Brara.E03417
7. 7,9,9'-cis-neurosporene + an electron-transfer quinone => prolycopene + an electron-transfer quinol (RXN-11357)
   enzyme: 9,9′-dicis-ζ-carotene desaturase, encoded by Brara.E03417
8. prolycopene => all-trans-lycopene (EC 5.2.1.13; RXN-8042)
   enzyme: prolycopene isomerase, encoded by Brara.I01626, Brara.I05391

Genes (10): Brara.B00699, Brara.C00758, Brara.J01825, Brara.D00662, Brara.E03080, Brara.H01869, Brara.F00724, Brara.E03417, Brara.I01626, Brara.I05391
